(R)-mevalonate biosynthesis in Penicilliopsis zonata CBS 506.65

Class: Metabolic intermediate biosynthesis. Proteins placed by automatic annotation (unreviewed entries).

Sub-pathway: (R)-mevalonate from acetyl-CoA
Step 3 of 3: hydroxymethylglutaryl-CoA reductase (NADPH) (EC 1.1.1.34). Genes: ASPZODRAFT_131895 (A0A1L9SID4)
  (R)-mevalonate + 2 NADP(+) + CoA = (3S)-3-hydroxy-3-methylglutaryl-CoA + 2 NADPH + 2 H(+) [RHEA:15989]
